A KEGG organism pathway
Organism: Acholeplasma oculi (Prokaryotes > Bacteria > Mycoplasmatota > Acholeplasma)
The steps and any description are KEGG's general ones. This genome's genes are matched to them by orthology.

[Reactions]
- 2,3-Dimethyl-5-phytylquinol <=> gamma-Tocopherol (R07502, EC 5.5.1.24). Catalysed by tocopherol cyclase: Aocu_02520.
- 2-Methyl-6-phytylquinol <=> delta-Tocopherol (R07503, EC 5.5.1.24). Catalysed by tocopherol cyclase: Aocu_02520.
- 6-Geranylgeranyl-2,3-dimethylbenzene-1,4-diol => gamma-Tocotrienol. gamma-Tocotrienol <=> 6-Geranylgeranyl-2,3-dimethylbenzene-1,4-diol (R10624, EC 5.5.1.24). Catalysed by tocopherol cyclase: Aocu_02520.
- 6-Geranylgeranyl-2-methylbenzene-1,4-diol => delta-Tocotrienol. delta-Tocotrienol <=> 6-Geranylgeranyl-2-methylbenzene-1,4-diol (R10623, EC 5.5.1.24). Catalysed by tocopherol cyclase: Aocu_02520.

[Compounds on the reference map, across all species]
L-Tyrosine; 4-Hydroxybenzoate; p-Coumaroyl-CoA; Chorismate; Geranyl diphosphate; Geranylgeranyl diphosphate; Ubiquinol; trans-Cinnamate; Homogentisate; 4-Coumarate; Menaquinone; Isochorismate; 3-(4-Hydroxyphenyl)pyruvate; Phylloquinone; alpha-Tocopherol; gamma-Tocopherol; 2-Succinylbenzoate; 4-Hydroxybenzoyl-CoA; 2-Succinylbenzoyl-CoA; Phylloquinol; 1,4-Dihydroxy-2-naphthoate; (R)-3-(4-Hydroxyphenyl)lactate; 4-(beta-D-Glucosyloxy)benzoate; all-trans-Nonaprenyl diphosphate; Phytyl diphosphate; 2-Polyprenylphenol; (1R,6R)-6-Hydroxy-2-succinylcyclohexa-2,4-diene-1-carboxylate; Menaquinol; all-trans-Polyprenyl diphosphate; 4-Hydroxy-3-polyprenylbenzoate; Vitamin K1 epoxide; Spirodilactone; Geranylhydroquinone; 2-Phytyl-1,4-naphthoquinone; delta-Tocopherol; beta-Tocopherol; alpha-Tocotrienol; beta-Tocotrienol; gamma-Tocotrienol; delta-Tocotrienol; 1,4-Dihydroxy-2-naphthoyl-CoA; 2-Methyl-6-phytylquinol; 2,3-Dimethyl-5-phytylquinol; 2-Succinyl-5-enolpyruvyl-6-hydroxy-3-cyclohexene-1-carboxylate; Plastoquinol-9; Futalosine; Dehypoxanthine futalosine; Cyclic dehypoxanthine futalosine; 1,4-Dihydroxy-6-naphthoate; Shikonin; 2-Polyprenyl-6-hydroxyphenol; 2-Polyprenyl-6-methoxyphenol; 3,4-Dihydroxy-5-polyprenylbenzoate; 3-Methoxy-4-hydroxy-5-polyprenylbenzoate; 2-Methyl-6-solanyl-1,4-benzoquinol; Geranyl-hydroxybenzoate; 3''-Hydroxy-geranylhydroquinone; Deoxyshikonin; Dihydroechinofuran; Dihydroshikonofuran; Demethylmenaquinol; 2-Methoxy-6-all-trans-polyprenyl-1,4-benzoquinol; 5-Methoxy-2-methyl-3-(all-trans-polyprenyl)benzene-1,4-diol; 2,3-Epoxymenaquinone; 6-Geranylgeranyl-2-methylbenzene-1,4-diol; 6-Geranylgeranyl-2,3-dimethylbenzene-1,4-diol; 3-[(1-Carboxyvinyl)oxy]benzoate; 6-Amino-6-deoxyfutalosine; Demethylphylloquinol; 3-Demethylubiquinol; 2-Carboxy-1,4-naphthoquinone

Name of this pathway: Ubiquinone and other terpenoid-quinone biosynthesis - Acholeplasma oculi
KEGG pathway aoc00130
Class: Metabolism > Metabolism of cofactors and vitamins

Ubiquinone (UQ), also called coenzyme Q, and plastoquinone (PQ) are electron carriers in oxidative phosphorylation and photosynthesis, respectively. The quinoid nucleus of ubiquinone is derived from the shikimate pathway; 4-hydroxybenzoate is directly formed from chorismate in bacteria, while it can be formed from either chorismate or tyrosine in yeast. The following biosynthesis of terpenoid moiety involves reactions of prenylation, decarboxylation, and three hydroxylations alternating with three methylations. The order of these reactions are somewhat different between bacteria and yeast. Phylloquinone (vitamin K1), menaquinone (vitamin K2), and tocopherol (vitamin E) are fat-soluble vitamins. Phylloquinone is a compound present in all photosynthetic plants serving as a cofactor for photosystem I-mediated electron transport. Menaquinone is an obligatory component of the electron-transfer pathway in bacteria.

[Related pathways]
- Oxidative phosphorylation; Phenylalanine, tyrosine and tryptophan biosynthesis; Terpenoid backbone biosynthesis
